One subsystem of EMBL GEMs Carnobacterium funditum DSM 5970 pf3, a genome-scale metabolic model of Carnobacterium funditum DSM 5970 pf3: 5 reactions and 1 gene.
The model file names no subsystems; reactions are grouped by the subsystem or pathway that their identifiers have in BiGG, VMH, KEGG or MetaCyc, so a group may be only a fragment of its pathway.

reaction | equation | compartment | EC | gene rule | PMID
Catechol 1,2-dioxygenase; | O2 + Catechol => 2 H+ + Cis,cis-Muconate | cytosol | 1.13.11.1 | - | -
Muconate cycloisomerase | H+ + Cis,cis-Muconate <=> Mucolactone | cytosol | 5.5.1.1 | - | -
Mucolactone isomerase | Mucolactone <=> 5-Oxo-4,5-dihydrofuran-2-acetate | cytosol | 5.3.3.4 | - | -
3-oxoadipate enol-lactone hydrolase | H2O + 5-Oxo-4,5-dihydrofuran-2-acetate => H+ + 3-Oxoadipate | cytosol | 3.1.1.24 | WP_034550898.1 | -
3-oxoadipate CoA-transferase | Succinyl-CoA + 3-Oxoadipate => 3-Oxoadipyl-CoA + Succinate | cytosol | 2.8.3.6 | - | -

Subsystem: Aromatic Compounds Degradation, B Ketoadipate pathway